MapMan bin: Protein homeostasis > proteolysis > cysteine-type peptidase activities
Species: Citrus clementina
Database: MapMan bin assignment (PLAZA 5.0)
Identifier: 19.4.1
Parent bin: Protein homeostasis > proteolysis
Child terms with annotated genes: Protein homeostasis > proteolysis > cysteine-type peptidase activities > C1-class protease (Papain) (30); Protein homeostasis > proteolysis > cysteine-type peptidase activities > C2-class calcium-activated protease (Phytocalpain) (1); Protein homeostasis > proteolysis > cysteine-type peptidase activities > C13-class asparaginyl endopeptidase (Legumain) (5); Protein homeostasis > proteolysis > cysteine-type peptidase activities > C15-class pyrrolidone-carboxylate peptidase (2); Protein homeostasis > proteolysis > cysteine-type peptidase activities > C26-class gamma-glutamyl peptidase (2); Protein homeostasis > proteolysis > cysteine-type peptidase activities > C50-class protease separase (AESP) (1); Protein homeostasis > proteolysis > cysteine-type peptidase activities > C97-class peptidase (PPPDE) (8)

Protein homeostasis > proteolysis > cysteine-type peptidase activities > C1-class protease (Papain) (30):
Ciclev10018235m.g LOC18031268 LOC18031552 LOC18031577 LOC18034612 LOC18035436 LOC18035510 LOC18035516 LOC18035713 LOC18041230 LOC18041863 LOC18042784 LOC18042806 LOC18042969 LOC18043133 LOC18043151 LOC18044777 LOC18046962 LOC18047592 LOC18050873 LOC18051181 LOC18051186 LOC18051921 LOC18051943 LOC18051944
LOC18051982 LOC18052806 LOC18052807 LOC18052808 LOC18054819

Protein homeostasis > proteolysis > cysteine-type peptidase activities > C2-class calcium-activated protease (Phytocalpain) (1):
LOC18050441

Protein homeostasis > proteolysis > cysteine-type peptidase activities > C13-class asparaginyl endopeptidase (Legumain) (5):
Ciclev10013943m.g Ciclev10013957m.g LOC18047690 LOC18053652 LOC18054382

Protein homeostasis > proteolysis > cysteine-type peptidase activities > C15-class pyrrolidone-carboxylate peptidase (2):
LOC18044446 LOC18037935

Protein homeostasis > proteolysis > cysteine-type peptidase activities > C26-class gamma-glutamyl peptidase (2):
- LOC18035003 (gamma-glutamyl peptidase 5)
- LOC18053726 (gamma-glutamyl peptidase 3)

Protein homeostasis > proteolysis > cysteine-type peptidase activities > C50-class protease separase (AESP) (1):
- LOC18042497 (separase)

Protein homeostasis > proteolysis > cysteine-type peptidase activities > C97-class peptidase (PPPDE) (8):
- LOC18055700 (deSI-like protein At4g17486)
- LOC18032244 (uncharacterized LOC18032244)
- LOC18042209 (deSI-like protein At4g17486)
- LOC18035910 (deSI-like protein At4g17486)
- LOC18033764 (deSI-like protein At4g17486)
- LOC18048182 (desumoylating isopeptidase 1)
- LOC18053791 (deSI-like protein At4g17486)
- LOC18049970 (deSI-like protein At4g17486)
